DTDP-L-rhamnose biosynthesis in Novimethylophilus kurashikiensis

Class: Carbohydrate biosynthesis. Proteins placed by automatic annotation (unreviewed entries).

Member: dTDP-4-dehydrorhamnose 3,5-epimerase (EC 5.1.3.13). Genes: rfbC (NMK_0487, A0A2R5F315)
  dTDP-4-dehydro-6-deoxy-alpha-D-glucose = dTDP-4-dehydro-beta-L-rhamnose [RHEA:16969]
Member: dTDP-4-dehydrorhamnose reductase (EC 1.1.1.133). Genes: rfbD (NMK_0488, A0A2R5F8F2), rfbD (NMK_0879, A0A2R5F8U2)
  dTDP-beta-L-rhamnose + NADP(+) = dTDP-4-dehydro-beta-L-rhamnose + NADPH + H(+) [RHEA:21796]
